A KEGG organism pathway
Organism: Treponema pallidum subsp. pallidum Nichols (Prokaryotes > Bacteria > Spirochaetota > Treponema)
Derived from the reference map by orthology, which does not show that the pathway is active here.
Only part of this genome's gene assignments is listed here.

[Reactions]
  Pyridoxal => Pyridoxal phosphate. ATP + Pyridoxal <=> ADP + Pyridoxal phosphate (R00174, EC 2.7.1.35). Catalysed by pyridoxine kinase: thiD (TPANIC_0115).
  Pyridoxine => Pyridoxine phosphate. ATP + Pyridoxine <=> ADP + Pyridoxine phosphate (R01909, EC 2.7.1.35). Catalysed by pyridoxine kinase: thiD.
  Pyridoxamine => Pyridoxamine phosphate. ATP + Pyridoxamine <=> ADP + Pyridoxamine phosphate (R02493, EC 2.7.1.35). Catalysed by pyridoxine kinase: thiD.

The pathway described above: Vitamin B6 metabolism - Treponema pallidum subsp. pallidum Nichols
KEGG pathway tpw00750
Class: Metabolism > Metabolism of cofactors and vitamins
